RNA processing > pre-mRNA splicing > U1/U2/U4/U5-associated Sm accessory ribonucleoprotein complex > component Sm-G
Gossypium hirsutum, MapMan bin assignment (PLAZA 5.0)

Identifier: 16.2.2.7
Parent bin: RNA processing > pre-mRNA splicing > U1/U2/U4/U5-associated Sm accessory ribonucleoprotein complex

Genes assigned to this bin (6):
Gohir.A01G205300, Gohir.D01G194800, Gohir.D04G098633, Gohir.A04G061800, Gohir.A09G139900, Gohir.D09G134600
